# Steroid degradation - Streptomyces malaysiensis HNM0141
KEGG pathway ssoi00984
Organism: Streptomyces malaysiensis HNM0141 (Prokaryotes > Bacteria > Actinomycetota > Streptomyces)
Genes are placed on KEGG's reference pathway by orthology. The organism may not use every step.
Class: Metabolism > Xenobiotics biodegradation and metabolism

## Reactions
- Cholesterol => Cholest-4-en-3-one. Cholesterol + Oxygen <=> Cholest-4-en-3-one + Hydrogen peroxide (R01459, EC 1.1.3.6). Catalysed by cholesterol oxidase: I1A49_20655.
- Cholest-4-en-3-one => Delta4-Dafachronic acid. Cholest-4-en-3-one + 6 Reduced ferredoxin + 6 H+ + 3 Oxygen <=> Delta4-Dafachronic acid + 6 Oxidized ferredoxin + 4 H2O (R11357, EC 1.14.15.29). Catalysed by cholest-4-en-3-one 26-monooxygenase: I1A49_14545.
- 3-Hydroxy-9,10-secoandrosta-1,3,5(10)-triene-9,17-dione => 3,4-Dihydroxy-9,10-secoandrosta-1,3,5(10)-triene-9,17-dione. 3-Hydroxy-9,10-secoandrosta-1,3,5(10)-triene-9,17-dione + Reduced FMN + Oxygen <=> 3,4-Dihydroxy-9,10-secoandrosta-1,3,5(10)-triene-9,17-dione + FMN + H2O (R09819, EC 1.14.14.12). Catalysed by 3-hydroxy-9,10-secoandrosta-1,3,5(10)-triene-9,17-dione monooxygenase: I1A49_44895; 3-hydroxy-9,10-secoandrosta-1,3,5(10)-triene-9,17-dione monooxygenase reductase component: I1A49_02685.
- 3,4-Dihydroxy-9,10-secoandrosta-1,3,5(10)-triene-9,17-dione => 3-Hydroxy-5,9,17-trioxo-4,5:9,10-disecoandrosta-1(10),2-dien-4-oate. 3,4-Dihydroxy-9,10-secoandrosta-1,3,5(10)-triene-9,17-dione + Oxygen <=> 3-Hydroxy-5,9,17-trioxo-4,5:9,10-disecoandrosta-1(10),2-dien-4-oate (R04597, EC 1.13.11.25). Catalysed by 3,4-dihydroxy-9,10-secoandrosta-1,3,5(10)-triene-9,17-dione 4,5-dioxygenase: I1A49_45975.
- 3-Hydroxy-5,9,17-trioxo-4,5:9,10-disecoandrosta-1(10),2-dien-4-oate => 3-[(3aS,4S,7aS)-7a-Methyl-1,5-dioxo-octahydro-1H-inden-4-yl]propanoate. 3-Hydroxy-5,9,17-trioxo-4,5:9,10-disecoandrosta-1(10),2-dien-4-oate + H2O <=> 3-[(3aS,4S,7aS)-7a-Methyl-1,5-dioxo-octahydro-1H-inden-4-yl]propanoate + (2Z,4Z)-2-Hydroxyhexa-2,4-dienoate (R09883, EC 3.7.1.17). Catalysed by 4,5:9,10-diseco-3-hydroxy-5,9,17-trioxoandrosta-1(10),2-diene-4-oate hydrolase: I1A49_08330, I1A49_09545.
- 3-[(3aS,4S,7aS)-7a-Methyl-1,5-dioxo-octahydro-1H-inden-4-yl]propanoate => 3-[(3aS,4S,7aS)-7a-Methyl-1,5-dioxo-octahydro-1H-inden-4-yl]propanoyl-CoA. ATP + 3-[(3aS,4S,7aS)-7a-Methyl-1,5-dioxo-octahydro-1H-inden-4-yl]propanoate + CoA <=> AMP + Diphosphate + 3-[(3aS,4S,7aS)-7a-Methyl-1,5-dioxo-octahydro-1H-inden-4-yl]propanoyl-CoA (R10769, EC 6.2.1.41). Catalysed by HIP---CoA ligase: I1A49_26910.
- 3-[(3aS,4S,5R,7aS)-5-Hydroxy-7a-methyl-1-oxooctahydro-1H-inden-4-yl]-3-oxopropanoyl-CoA => Acetyl-CoA + (3aS,4S,5R,7aS)-5-Hydroxy-7a-methyl-1-oxooctahydro-1H-indene-4-carboxyl-CoA. 3-[(3aS,4S,5R,7aS)-5-Hydroxy-7a-methyl-1-oxooctahydro-1H-inden-4-yl]-3-oxopropanoyl-CoA + CoA <=> (3aS,4S,5R,7aS)-5-Hydroxy-7a-methyl-1-oxooctahydro-1H-indene-4-carboxyl-CoA + Acetyl-CoA (R13479, EC 2.3.1.16). Catalysed by acetyl-CoA acyltransferase: I1A49_14540, I1A49_33280, I1A49_39535.
- 9-Carboxy-6-methyl-3,7-dioxononanoyl-CoA => Acetyl-CoA + 7-Carboxy-4-methyl-5-oxoheptanoyl-CoA. 9-Carboxy-6-methyl-3,7-dioxononanoyl-CoA + CoA <=> 7-Carboxy-4-methyl-5-oxoheptanoyl-CoA + Acetyl-CoA (R13483, EC 2.3.1.16). Catalysed by acetyl-CoA acyltransferase: I1A49_14540, I1A49_33280, I1A49_39535.
- Delta4-Dafachronic acid => (25S)-3-Oxocholest-4-en-26-oyl-CoA. ATP + Delta4-Dafachronic acid + CoA <=> AMP + Diphosphate + (25S)-3-Oxocholest-4-en-26-oyl-CoA (R10770, EC 6.2.1.42). Catalysed by 3-oxocholest-4-en-26-oate---CoA ligase: I1A49_07210.
- (25R)-3-Oxocholest-4-en-26-oate => (25R)-3-Oxocholest-4-en-26-oyl-CoA. (25R)-3-Oxocholest-4-en-26-oate + ATP + CoA <=> (25R)-3-Oxocholest-4-en-26-oyl-CoA + AMP + Diphosphate (R13461, EC 6.2.1.42). Catalysed by 3-oxocholest-4-en-26-oate---CoA ligase: I1A49_07210.
- (25R)-3-Oxocholest-4-en-26-oyl-CoA <=> (25S)-3-Oxocholest-4-en-26-oyl-CoA (R13462, EC 5.1.99.4). Catalysed by alpha-methylacyl-CoA racemase: I1A49_35405.
- 5-Androstene-3,17-dione <=> Androstenedione (R09955, EC 5.3.3.1). Catalysed by steroid Delta-isomerase: I1A49_40145, I1A49_40150.
- 3,24-Dioxocholest-4-en-26-oyl-CoA => Propanoyl-CoA + 3-Oxochol-4-en-24-oyl-CoA. 3,24-Dioxocholest-4-en-26-oyl-CoA + CoA <=> 3-Oxochol-4-en-24-oyl-CoA + Propanoyl-CoA (R13467, EC 2.3.1.16). Catalysed by acetyl-CoA acyltransferase: I1A49_14540, I1A49_33280, I1A49_39535.
- 3-Oxochol-4,22-dien-24-oyl-CoA => (22S)-Hydroxy-3-oxochol-4-en-24-oyl-CoA. 3-Oxochol-4,22-dien-24-oyl-CoA + H2O <=> (22S)-Hydroxy-3-oxochol-4-en-24-oyl-CoA (R13469). Catalysed by 3-oxochol-4,22-dien-24-oyl-CoA hydratase (S-form): I1A49_14415.
- 3,22-Dioxochol-4-en-24-oyl-CoA => Acetyl-CoA + 3-Oxopregnene-20-carboxyl-CoA. 3,22-Dioxochol-4-en-24-oyl-CoA + CoA <=> 3-Oxopregnene-20-carboxyl-CoA + Acetyl-CoA (R13471, EC 2.3.1.16). Catalysed by acetyl-CoA acyltransferase: I1A49_14540, I1A49_33280, I1A49_39535.
- 17-Hydroxy-3-oxo-4-pregnene-20-carboxyl-CoA => Propanoyl-CoA + Androstenedione. 17-Hydroxy-3-oxo-4-pregnene-20-carboxyl-CoA <=> Androstenedione + Propanoyl-CoA (R13474, EC 4.1.3.-). Catalysed by 17-hydroxy-3-oxo-4-pregnene-20-carboxyl-CoA lyase: I1A49_22785.
